Organism: Miscanthus sinensis
Source: MapMan bin assignment (PLAZA 5.0)

Genes assigned to this bin (4):
Misin18G042800, Misin16G215700, Misin17G217200, Misin19G043400

MapMan bin: Chromatin organisation > histone chaperone activities > histone chaperone (NAP)
Identifier: 12.2.6
Parent bin: Chromatin organisation > histone chaperone activities
